Organism: Rugamonas brunnea. Proteins placed by automatic annotation (unreviewed entries).

Member: anhydro-N-acetylmuramic acid kinase (EC 2.7.1.170). Genes: anmK (H3H37_04195, A0A7W2EPI3)
  1,6-anhydro-N-acetyl-beta-muramate + ATP + H2O = N-acetyl-D-muramate 6-phosphate + ADP + H(+) [RHEA:24952]
Member: N-acetylmuramic acid 6-phosphate etherase (EC 4.2.1.126). Genes: murQ (H3H37_06975, A0A7W2IB57)
  N-acetyl-D-muramate 6-phosphate + H2O = N-acetyl-D-glucosamine 6-phosphate + (R)-lactate [RHEA:26410]

Pathway: 1,6-anhydro-N-acetylmuramate degradation (amino-sugar metabolism) in Rugamonas brunnea.
